Fatty acid activation in Tsukamurella paurometabola DSM 20162
Subsystem of EMBL GEMs Tsukamurella paurometabola DSM 20162, a genome-scale metabolic model of Tsukamurella paurometabola DSM 20162. It holds 4 reactions and 7 genes.
The model file names no subsystems; reactions are grouped by the subsystem or pathway that their identifiers have in BiGG, VMH, KEGG or MetaCyc, so a group may be only a fragment of its pathway.

1. Fatty acid  CoA ligase  hexadecanoate (FACOAL160), EC 6.2.1.3
   ATP + CoA + Hexadecanoate (n-C16:0) -> AMP + Palmitoyl-CoA (n-C16:0CoA) + Diphosphate  (cytosol)
   Genes: WP_013126505.1 or WP_013127297.1 or WP_013127901.1 or WP_013128531.1 or WP_013128739.1 or WP_083773788.1

2. Fatty acid  CoA ligase  hexadecenoate (FACOAL161)
   ATP + CoA + Hexadecenoate (n-C16:1) -> AMP + Hexadecenoyl-CoA (n-C16:1CoA) + Diphosphate  (cytosol)
   Genes: WP_013126505.1 or WP_013127901.1 or WP_013128531.1

3. Fatty acid  CoA ligase  octadecenoate (FACOAL181)
   ATP + CoA + Octadecenoate (n-C18:1) -> AMP + Octadecenoyl-CoA (n-C18:1CoA) + Diphosphate  (cytosol)
   Genes: WP_013126505.1 or WP_013127112.1 or WP_013127901.1 or WP_013128531.1

4. Fatty-acid--CoA ligase (octanoate) (FACOAL80), EC 6.2.1.3
   ATP + CoA + Octanoate (n-C8:0) -> AMP + Octanoyl-CoA (n-C8:0CoA) + Diphosphate  (cytosol)
   Genes: WP_083773788.1